Taurine and hypotaurine metabolism - Hymenobacter oligotrophus
KEGG pathway hyh00430
Organism: Hymenobacter oligotrophus (Prokaryotes > Bacteria > Bacteroidota > Hymenobacter)
Projected from a reference pathway through KEGG orthologs, so not all of it need apply to this organism.
Class: Metabolism > Metabolism of other amino acids

[Reactions]
* Acetyl phosphate <=> Acetate. ATP + Acetate <=> ADP + Acetyl phosphate (R00315, EC 2.7.2.1). Catalysed by acetate kinase: D3Y59_12425.
* Taurine => 5-L-Glutamyl-taurine. (5-L-Glutamyl)-peptide + Taurine <=> Peptide + 5-L-Glutamyl-taurine (R01687, EC 2.3.2.2). Catalysed by gamma-glutamyltranspeptidase / glutathione hydrolase: ggt (D3Y59_00795).
* L-Alanine <=> Pyruvate. L-Alanine + NAD+ + H2O <=> Pyruvate + Ammonia + NADH + H+ (R00396, EC 1.4.1.1). Catalysed by alanine dehydrogenase: D3Y59_05320, ald (D3Y59_06760).
